KBase model GCF_001618685.1: beta-Alanine metabolism
Organism: Geobacillus subterraneus
5 reactions and 17 genes.
The model file names no subsystems; reactions are grouped by the subsystem or pathway that their identifiers have in BiGG, VMH, KEGG or MetaCyc, so a group may be only a fragment of its pathway.

reaction | equation | compartment | EC | gene rule | PMID
3-Oxopropanoate:NAD+ oxidoreductase (decarboxylating, CoA-acetylating) | NAD + CoA + 3-Oxopropanoate ⇌ NADH + CO2 + Acetyl-CoA | cytosol | 1.2.1.18, 1.2.1.27 | GS3922_RS06865 and GS3922_RS07125 | -
3-Hydroxypropionyl-CoA hydro-lyase | 3-Hydroxypropanoyl-CoA ⇌ H2O + Acrylyl-CoA | cytosol | 4.2.1.116, 4.2.1.17 | GS3922_RS08180 and GS3922_RS06620 and GS3922_RS06655 and GS3922_RS02765 and GS3922_RS07055 and GS3922_RS02350 and GS3922_RS01755 and GS3922_RS10945 | -
L-aspartate 1-carboxy-lyase (beta-alanine-forming) | L-Aspartate + H+ → CO2 + beta-Alanine | cytosol | 4.1.1.11, 4.1.1.15 | GS3922_RS05160 | -
3-aminopropanal:NAD+ oxidoreductase | NADH + 2 H+ + beta-Alanine ⇌ H2O + NAD + 3-Aminopropanal | cytosol | 1.2.1.-, 1.2.1.19, 1.2.1.3 | GS3922_RS02390 and GS3922_RS07680 and GS3922_RS00270 and GS3922_RS14685 and GS3922_RS07685 | -
(R)-Pantoate:beta-alanine ligase (AMP-forming) | ATP + beta-Alanine + Pantoate → PPi + AMP + 2 H+ + PAN | cytosol | 6.3.2.1 | GS3922_RS05155 | -